L-cysteine biosynthesis in Trichophyton interdigitale MR816

Class: Amino-acid biosynthesis. Proteins placed by automatic annotation (unreviewed entries).

Sub-pathway: L-cysteine from L-homocysteine and L-serine
Step 1 of 2: cystathionine beta-synthase (EC 4.2.1.22). Genes: H109_05738 (A0A059J3E7)
  L-homocysteine + L-serine = L,L-cystathionine + H2O [RHEA:10112]
